Organism: Granulicella mallensis MP5ACTX8. Proteins placed by automatic annotation (unreviewed entries).

Sub-pathway: L-glutamate from L-proline
Step 1 of 2: proline dehydrogenase (EC 1.5.5.2). Genes: AciX8_4228 (G8NRR5)
  L-proline + a quinone = (S)-1-pyrroline-5-carboxylate + a quinol + H(+) [RHEA:23784]

Pathway: L-proline degradation into L-glutamate (amino-acid degradation) in Granulicella mallensis MP5ACTX8.
